Organism: Arabidopsis thaliana
Source: MapMan bin assignment (PLAZA 5.0)

Genes assigned to this bin (1):
- PDE320 (pigment defective 320)

MapMan bin: Lipid metabolism > lipid trafficking > endoplasmic reticulum-plastid lipid transfer > lipid trafficking cofactor (TGD4)
Identifier: 5.8.2.3
Parent bin: Lipid metabolism > lipid trafficking > endoplasmic reticulum-plastid lipid transfer
